Glycogen metabolism in Cottoperca gobio

Class: Glycan biosynthesis. Proteins placed by automatic annotation (unreviewed entries).

Other members. Genes: phkb (A0A6J2P570), phka1a (A0A6J2RIM5), phka2 (A0A6J2RR30)
